Nitrate reduction (denitrification) in Hydrogenophaga aromaticivorans

Class: Nitrogen metabolism. Proteins placed by automatic annotation (unreviewed entries).

Sub-pathway: dinitrogen from nitrate
Step 4 of 4: nitrous-oxide reductase (EC 1.7.2.4). Genes: nosZ (F3K02_25170, A0A7Y8L0B6)
  N2 + 2 Fe(III)-[cytochrome c] + H2O = nitrous oxide + 2 Fe(II)-[cytochrome c] + 2 H(+) [RHEA:43108]
